One subsystem of AGORA2 Capnocytophaga sputigena ATCC 33612, a genome-scale metabolic model of Capnocytophaga sputigena ATCC 33612, version 2.01: 30 reactions and 13 genes.

1. 3-deoxy-D-manno-octulosonic-acid 8-phosphate synthease, reversible, EC 2.5.1.55
   D-Arabinose 5-phosphate + H2O + Phosphoenolpyruvate <=> 3-Deoxy-D-manno-octulosonate 8-phosphate + phosphate  (cytosol)
   Genes: g.2243.peg.2231

2. 3-deoxy-manno-octulosonate-8-phosphatase, EC 3.1.3.45
   H2O + 3-Deoxy-D-manno-octulosonate 8-phosphate => 3-Deoxy-D-manno-2-octulosonate + phosphate  (cytosol)
   Genes: g.2243.peg.1262

3. 3-deoxy-manno-octulosonate cytidylyltransferase, EC 2.7.7.38
   CTP + 3-Deoxy-D-manno-2-octulosonate => CMP-3-deoxy-D-manno-octulosonate + Diphosphate  (cytosol)
   Genes: g.2243.peg.809 or (g.2243.peg.331 or g.2243.peg.1239)

4. 3-deoxy-D-manno-octulosonic acid transferase, EC 2.4.99.13
   CMP-3-deoxy-D-manno-octulosonate + KDO-lipid IV(A) <=> CMP + H+ + KDO(2)-lipid IV(A)  (cytosol)
   Genes: g.2243.peg.847

5. Endotoxin Synthesis (lauroyl transferase), EC 2.3.1.-
   Dodecanoyl-ACP (n-C12:0ACP) + KDO(2)-lipid IV(A) => acyl carrier protein + KDO(2)-lipid IV(A) with laurate  (cytosol)
   Genes: g.2243.peg.274

6. Endotoxin Synthesis (myristoyl transferase), EC 2.3.1.-
   KDO(2)-lipid IV(A) with laurate + Myristoyl-ACP (n-C14:0ACP) => acyl carrier protein + KDO(2)-lipid (A)  (cytosol)

7. heptosyltransferase I (LPS core synthesis), EC 2.4.1.-
   ADP-L-glycero-D-manno-heptose + KDO(2)-lipid (A) => ADP + H+ + heptosyl-kdo2-lipidA  (cytosol)

8. heptosyltransferase II (LPS core synthesis), EC 2.4.1.-
   ADP-L-glycero-D-manno-heptose + heptosyl-kdo2-lipidA => ADP + H+ + heptosyl-heptosyl-kdo2-lipidA  (cytosol)

9. LPS heptose kinase I (LPS core synthesis), EC 2.7.1.166
   ATP + heptosyl-heptosyl-kdo2-lipidA => ADP + H+ + phospho-heptosyl-heptosyl-kdo2-lipidA  (cytosol)

10. heptosyltransferase III (LPS core synthesis), EC 2.4.1.-
   ADP-L-glycero-D-manno-heptose + phospho-heptosyl-heptosyl-kdo2-lipidA => ADP + H+ + heptosyl-phospho-heptosyl-heptosyl-kdo2-lipidA  (cytosol)

11. LPS heptose kinase II (LPS core synthesis), EC 2.7.1.167
   ATP + heptosyl-phospho-heptosyl-heptosyl-kdo2-lipidA => ADP + H+ + phospho-heptosyl-phospho-heptosyl-heptosyl-kdo2-lipidA  (cytosol)

12. 3-deoxy-D-manno-octulosonic acid transferase III (LPS core biosynthesis), EC 2.4.99.12
   CMP-3-deoxy-D-manno-octulosonate + phospho-heptosyl-phospho-heptosyl-heptosyl-kdo2-lipidA => CMP + H+ + kdo-phospho-heptosyl-phospho-heptosyl-heptosyl-kdo2-lipidA  (cytosol)

13. rhamnosyltransferase I (LPS core biosynthesis), EC 2.4.1.-
   dTDP-L-rhamnose + kdo-phospho-heptosyl-phospho-heptosyl-heptosyl-kdo2-lipidA => dTDP + H+ + inner core oligosaccharide lipid A (E coli)  (cytosol)

14. glucosyltransferase I (LPS core synthesis), EC 2.4.1.-
   inner core oligosaccharide lipid A (E coli) + UDPglucose => glucosyl-inner core oligosaccharide lipid A + H+ + UDP  (cytosol)

15. galactosyltransferase I (LPS core synthesis), EC 2.4.1.-
   glucosyl-inner core oligosaccharide lipid A + UDPglucose => galactosyl-glucosyl-inner core oligosaccharide lipid A + H+ + UDP  (cytosol)

16. glucosyltransferase II (LPS core synthesis), EC 2.4.1.-
   galactosyl-glucosyl-inner core oligosaccharide lipid A + UDPglucose => glucosyl-galactosyl-glucosyl-inner core oligosaccharide lipid A + H+ + UDP  (cytosol)

17. glucosyltransferase III (LPS core synthesis), EC 2.4.1.-
   glucosyl-galactosyl-glucosyl-inner core oligosaccharide lipid A + UDPglucose => glucosyl-glucosyl-galactosyl-glucosyl-inner core oligosaccharide lipid A + H+ + UDP  (cytosol)

18. heptosyltransferase IV (LPS core synthesis), EC 2.4.1.56
   ADP-L-glycero-D-manno-heptose + glucosyl-glucosyl-galactosyl-glucosyl-inner core oligosaccharide lipid A => ADP + core oligosaccharide lipid A + H+  (cytosol)

19. 3-deoxy-D-manno-octulosonic acid transferase, EC 2.4.99.12
   CMP-3-deoxy-D-manno-octulosonate + 2,3,23-Tetrakis(beta-hydroxymyristoyl)-D-glucosaminyl-1,6-beta-D-glucosamine 1,4-bisphosphate => CMP + H+ + KDO-lipid IV(A)  (cytosol)
   Genes: g.2243.peg.847

20. sedoheptulose 7-phosphate isomerase (reversible), EC 5.3.1.-
   Sedoheptulose 7-phosphate <=> D-Glycero-D-manno-heptose 7-phosphate  (cytosol)

21. D-glycero-D-manno-heptose 7-phosphate kinase, EC 2.7.1.167, 2.7.7.70
   ATP + D-Glycero-D-manno-heptose 7-phosphate => ADP + D-Glycero-D-manno-heptose 1,7-bisphosphate + H+  (cytosol)

22. D-glycero-D-manno-heptose 1,7-bisphosphate phosphatase, EC 3.1.3.82, 3.1.3.83
   D-Glycero-D-manno-heptose 1,7-bisphosphate + H2O => D-Glycero-D-manno-heptose 1-phosphate + phosphate  (cytosol)

23. D-glycero-D-manno-hepose 1-phosphate adenyltransferase, EC 2.7.1.167, 2.7.7.70
   ATP + D-Glycero-D-manno-heptose 1-phosphate + H+ => ADP-D-glycero-D-manno-heptose + Diphosphate  (cytosol)

24. ADP-D-glycero-D-manno-heptose epimerase, EC 5.1.3.20
   ADP-D-glycero-D-manno-heptose => ADP-L-glycero-D-manno-heptose  (cytosol)

25. dTDP-4-dehydrorhamnose reductase, reversible, EC 1.1.1.133
   dTDP-4-dehydro-6-deoxy-L-mannose(2-) + H+ + NADPH <=> dTDP-L-rhamnose + NADP+  (cytosol)
   Genes: g.2243.peg.2507 or g.2243.peg.2507

26. UDP-3-O-acetylglucosamine deacetylase, EC 3.5.1.108
   H2O + UDP-3-O-(3-hydroxytetradecanoyl)-N-acetylglucosamine => Acetate + UDP-3-O-(3-hydroxytetradecanoyl)-D-glucosamine  (cytosol)

27. UDP-3-O-(3-hydroxymyristoyl)glucosamine acyltransferase, EC 2.3.1.191
   (R)-3-Hydroxytetradecanoyl-[acyl-carrier protein] + UDP-3-O-(3-hydroxytetradecanoyl)-D-glucosamine => acyl carrier protein + H+ + UDP-2,3-bis(3-hydroxytetradecanoyl)glucosamine  (cytosol)
   Genes: g.2243.peg.1296 or g.2243.peg.1758

28. Lipid A disaccaride synthase, EC 2.4.1.182
   2,3-Bis(3-hydroxytetradecanoyl)-beta-D-glucosaminyl 1-phosphate + UDP-2,3-bis(3-hydroxytetradecanoyl)glucosamine => H+ + Lipid A Disaccharide + UDP  (cytosol)
   Genes: g.2243.peg.2429

29. Tetraacyldisaccharide 4kinase, EC 2.7.1.130
   ATP + Lipid A Disaccharide => ADP + H+ + 2,3,23-Tetrakis(beta-hydroxymyristoyl)-D-glucosaminyl-1,6-beta-D-glucosamine 1,4-bisphosphate  (cytosol)
   Genes: g.2243.peg.2228

30. UDP-sugar hydrolase, EC 3.6.1.45
   H2O + UDP-2,3-bis(3-hydroxytetradecanoyl)glucosamine => 2 H+ + 2,3-Bis(3-hydroxytetradecanoyl)-beta-D-glucosaminyl 1-phosphate + UMP  (cytosol)
   Genes: g.2243.peg.169

Subsystem: Lipopolysaccharide biosynthesis